Cell wall organisation > cell wall proteins
Physcomitrium patens, MapMan bin assignment (PLAZA 5.0)

Identifier: 21.4
Parent bin: Cell wall organisation
Child terms with annotated genes: Cell wall organisation > cell wall proteins > hydroxyproline-rich glycoprotein activities (13); Cell wall organisation > cell wall proteins > expansin activities (34)

Cell wall organisation > cell wall proteins > hydroxyproline-rich glycoprotein activities (13):
LOC112289832, LOC112280508, LOC112279404, LOC112293068, LOC112289410, LOC112287882, LOC112276872, LOC112273669, LOC112283814, Pp3c25_5850, LOC112275396, LOC112286939, LOC112274016

Cell wall organisation > cell wall proteins > expansin activities (34):
LOC112285508 LOC112294922 LOC112273392 Pp3c8_13470 LOC112274878 Pp3c14_18450 LOC112274474 Pp3c14_18510 LOC112285449 LOC112284709 Pp3c14_18040 LOC112289447 LOC112285490 LOC112285885 LOC112295049 LOC112291079 Pp3c8_13450 Pp3c7_25260 Pp3c14_18030 LOC112285133 LOC112288396 LOC112274102 LOC112280081 LOC112290281 LOC112279484
Pp3c8_1330 LOC112274755 LOC112290417 LOC112274056 LOC112294930 LOC112291069 LOC112284459 LOC112276904 LOC112276452
